A KEGG organism pathway
Organism: Ovis aries (sheep) (Eukaryotes > Animals > Mammals > Artiodactyla)
The steps and any description are KEGG's general ones. This genome's genes are matched to them by orthology.

Interactions and regulation (reference wiring, genes placed by orthology)
FASLG activates FAS.
OVAR group (OVAR, 101104866 [MHC1], 101105609 [MHC1], 101107641 [MHC1], 101107908 [MHC1], 101111694 [MHC1], 101112480 [MHC1], 101119545 [MHC1], 106990117 [MHC1], 114109630 [MHC1], 132658253 [MHC1]) activates 101114438 [TRBV].
CD80/CD86 activates CD28.
DYA group (DYA, DQA, 101108696 [MHC2], 101108961 [MHC2], 101109219 [MHC2], 101109746 [MHC2], 101109747 [MHC2], 101110545 [MHC2], 101114758 [MHC2], 101115073 [MHC2], 101116099 [MHC2], 101118514 [MHC2], OVAR-DRB1, 101120392 [MHC2]) activates 101114438 [TRBV].
OVAR group has lost its interaction with 101103380 [KIR3DL] group (101103380 [KIR3DL], 101103752 [KIR3DL], 101103878 [KIR3DL], 101104006 [KIR3DL], 101104266 [KIR3DL], 101105894 [KIR3DL], 101112292 [KIR3DL], 101123451 [KIR3DL], 101123656 [KIR3DL], 106990160 [KIR3DL], 114108740 [KIR3DL], 114117838 [KIR3DL], 101104216 [KLRC1], 101123288 [KLRC1], 114113669 [KLRC1], 114113672 [KLRC1], 114113675 [KLRC1], 101101976 [KLRD1], 101102227 [KLRD1]).

Genes
101108034: granzyme B-like [K01353; EC 3.4.21.79]
101113279: mast cell protease 3-like isoform X2 [K01353; EC 3.4.21.79]
101122059: mast cell protease 1A-like [K01353; EC 3.4.21.79]
114109111: granzyme B-like isoform X2 [K01353; EC 3.4.21.79]
MCP-3 (443429): mast cell protease 3 precursor [K01353; EC 3.4.21.79]
MCP1 (443546): mast cell protease 1A precursor [K01353; EC 3.4.21.79]
TNF (443540): tumor necrosis factor [K03156]
IL1A (443404): interleukin-1 alpha precursor [K04383]
FASLG (100135696): tumor necrosis factor ligand superfamily member 6 [K04389]
FAS (100144426): tumor necrosis factor receptor superfamily member 6 precursor [K04390]
IL1B (443539): interleukin-1 beta precursor [K04519]
IFNG (443396): interferon gamma precursor [K04687]
IL6 (443406): interleukin-6 precursor [K05405]
CD80 (554317): T-lymphocyte activation antigen CD80 precursor [K05412]
CD86 (554318): T-lymphocyte activation antigen CD86 precursor [K05413]
IL2 (443401): interleukin-2 precursor [K05429]
CD28 (443480): T-cell-specific surface glycoprotein CD28 precursor [K06470]
101101976: natural killer cells antigen CD94 [K06516]
101102227: natural killer cells antigen CD94-like isoform X2 [K06516]
101104216: NKG2-A/NKG2-B type II integral membrane protein-like [K06541]
101123288: LOW QUALITY PROTEIN: NKG2-A/NKG2-B type II integral membrane protein-like [K06541]
114113669: NKG2-A/NKG2-B type II integral membrane protein-like [K06541]
114113672: NKG2-A/NKG2-B type II integral membrane protein-like [K06541]
114113675: NKG2-A/NKG2-B type II integral membrane protein-like [K06541]
OVAR (100171394): MHC class I antigen precursor [K06751]
101104866: LOW QUALITY PROTEIN: BOLA class I histocompatibility antigen, alpha chain BL3-6 [K06751]
101105609: LOW QUALITY PROTEIN: BOLA class I histocompatibility antigen, alpha chain BL3-7 [K06751]
101107641: BOLA class I histocompatibility antigen, alpha chain BL3-7 isoform X1 [K06751]
101107908: BOLA class I histocompatibility antigen, alpha chain BL3-7-like isoform X4 [K06751]
101111694: LOW QUALITY PROTEIN: BOLA class I histocompatibility antigen, alpha chain BL3-7 [K06751]
101112480: H-2 class I histocompatibility antigen, Q10 alpha chain-like isoform X2 [K06751]
101119545: BOLA class I histocompatibility antigen, alpha chain BL3-7 [K06751]
106990117: BOLA class I histocompatibility antigen, alpha chain BL3-7-like isoform X4 [K06751]
114109630: BOLA class I histocompatibility antigen, alpha chain BL3-7 isoform X6 [K06751]
132658253: BOLA class I histocompatibility antigen, alpha chain BL3-7-like [K06751]
DYA (100144749): MHC class II antigen DY alpha precursor [K06752]
101108696: SLA class II histocompatibility antigen, DQ haplotype D alpha chain-like [K06752]
101108961: DLA class II histocompatibility antigen, DR-1 beta chain-like isoform X2 [K06752]
DQA (101108962): HLA class II histocompatibility antigen, DQ alpha 2 chain precursor [K06752]
101109219: HLA class II histocompatibility antigen, DO beta chain isoform X1 [K06752]
101109746: HLA class II histocompatibility antigen, DM beta chain isoform X2 [K06752]
101109747: mamu class II histocompatibility antigen, DR alpha chain-like precursor [K06752]
101110545: HLA class II histocompatibility antigen, DO alpha chain [K06752]
101114758: LOW QUALITY PROTEIN: DLA class II histocompatibility antigen, DR-1 beta chain [K06752]
101115073: rano class II histocompatibility antigen, A beta chain isoform X1 [K06752]
101116099: HLA class II histocompatibility antigen, DM alpha chain isoform X2 [K06752]
101118514: boLa class II histocompatibility antigen, DQB*0101 beta chain isoform X2 [K06752]
OVAR-DRB1 (101119342): DLA class II histocompatibility antigen, DR-1 beta chain-like precursor [K06752]
101120392: boLa class II histocompatibility antigen, DQB*0101 beta chain isoform X2 [K06752]
PRF1 (101110903): perforin-1 [K07818]
101103380: putative killer cell immunoglobulin-like receptor like protein KIR3DP1 isoform X1 [K07980]
101103752: killer cell immunoglobulin-like receptor 2DL3 isoform X3 [K07980]
101103878: killer cell immunoglobulin-like receptor 3DL1 isoform X1 [K07980]
101104006: putative killer cell immunoglobulin-like receptor like protein KIR3DP1 isoform X1 [K07980]
101104266: putative killer cell immunoglobulin-like receptor like protein KIR3DP1 isoform X2 [K07980]
101105894: putative killer cell immunoglobulin-like receptor-like protein KIR3DX1 [K07980]
101112292: putative killer cell immunoglobulin-like receptor like protein KIR3DP1 [K07980]
101123451: putative killer cell immunoglobulin-like receptor like protein KIR3DP1 [K07980]
101123656: putative killer cell immunoglobulin-like receptor like protein KIR3DP1 isoform X1 [K07980]
106990160: putative killer cell immunoglobulin-like receptor like protein KIR3DP1 isoform X1 [K07980]
114108740: putative killer cell immunoglobulin-like receptor-like protein KIR3DX1 isoform X2 [K07980]
114117838: putative killer cell immunoglobulin-like receptor like protein KIR3DP1 [K07980]
101114438: T-cell receptor beta chain V region [K10785]

Name of this pathway: Graft-versus-host disease - Ovis aries (sheep)
KEGG pathway oas05332
Class: Human Diseases > Immune disease

Graft-versus-host disease (GVHD) is a lethal complication of allogeneic hematopoietic stem cell transplantation (HSCT) where immunocompetent donor T cells attack the genetically disparate host cells. GVHD pathophysiology can be summerized in a three-step process. Step 1 involves the development of an inflammatory milieu resulting from damage in the host tissues induced by the preparative chemotherapy or radiotherapy regimen. Damaged tissues secrete inflammatory cytokines, including interleukin 1 (IL-1), and tumor necrosis factor (TNF-alpha ). During step 2, antigen-presenting cells (APCs) trigger the activation of donor-derived T cells, which induce further T-cell expansion, induce cytotoxic T lymphocytes (CTL) and natural killer (NK) cells responses and prime additional mononuclear phagocytes to produce TNF-alpha and IL-1. Also, nitric oxide (NO) is produced by activated macrophages, and it may contribute to the tissue damage seen during step 3. During step 3, the effector phase, activated CTL and NK cells mediate cytotoxicity against target host cells through Fas-Fas ligand interactions and perforin-granzyme B.
